MapMan bin: Vesicle trafficking > endocytic trafficking > ESCRT-mediated sorting > ESCRT-I complex > auxiliary VPS23-interacting component SH3P2
Species: Marchantia polymorpha
Database: MapMan bin assignment (MapMan store resource 538)
Identifier: 22.3.1.1.4
Parent bin: Vesicle trafficking > endocytic trafficking > ESCRT-mediated sorting > ESCRT-I complex

Genes assigned to this bin (1):
- mapoly0102s0021
